A KEGG organism pathway
Organism: Streptococcus tangpeifui (Prokaryotes > Bacteria > Bacilli > Streptococcus)
Derived from the reference map by orthology, which does not show that the pathway is active here.
Only part of this genome's gene assignments is listed here.

Interactions and regulation (reference wiring, genes placed by orthology)
* D-Mannose is linked to the complex of ACFSN5_09105 [manZ] + ACFSN5_09100 [manY] (relation type not given).
* The complex of ACFSN5_09105 [manZ] + ACFSN5_09100 [manY] is linked to D-Mannose 6-phosphate (relation type not given).
* pfkB is linked to beta-D-Fructose 1,6-bisphosphate (relation type not given).
* alpha,alpha-Trehalose is linked to treP (relation type not given).
* treP is linked to alpha,alpha'-Trehalose 6-phosphate (relation type not given).
* D-Sorbitol is linked to ACFSN5_09630 [srlB] (relation type not given).
* ACFSN5_09630 [srlB] is linked to Sorbitol 6-phosphate (relation type not given).
* Mannitol is linked to ACFSN5_06450 [mtlA] (relation type not given).
* ACFSN5_06450 [mtlA] is linked to D-Mannitol 1-phosphate (relation type not given).
* Cellobiose/Chitobiose is linked to the complex of celB + ACFSN5_09425 [celA] (relation type not given).
* The complex of celB + ACFSN5_09425 [celA] is linked to N,N'-Diacetylchitobiose 6'-phosphate/6-Phospho-beta-D-glucosyl-(1,4)-D-glucose (relation type not given).

Genes
* pfkB (ACFSN5_04355): 1-phosphofructokinase [K00882; EC 2.7.1.56]
* ACFSN5_09425: PTS cellobiose transporter subunit IIB [K02760; EC 2.7.1.196, 2.7.1.205]
* celB (ACFSN5_09405): cellobiose PTS system EIIC component [K02761]
* ACFSN5_05810: PTS sugar transporter subunit IIA [K02768; EC 2.7.1.202]
* ACFSN5_09630: PTS glucitol/sorbitol transporter subunit IIA [K02781; EC 2.7.1.198]
* ACFSN5_09100: PTS mannose/fructose/sorbose transporter subunit IIC [K02795]
* ACFSN5_09105: PTS system mannose/fructose/sorbose family transporter subunit IID [K02796]
* ACFSN5_06450: PTS mannitol-specific transporter subunit IIBC [K02800; EC 2.7.1.197]
* treP (ACFSN5_09825): trehalose PTS system EIIBC or EIIBCA component [K02819; EC 2.7.1.201]
* ptsP (ACFSN5_07050): phosphoenolpyruvate-protein phosphotransferase (PTS system enzyme I) [K08483; EC 2.7.3.9]
* ACFSN5_09365: PTS transporter subunit IIBC [K20108; EC 2.7.1.208]

The pathway described above: Phosphotransferase system (PTS) - Streptococcus tangpeifui
KEGG pathway stag02060
Class: Environmental Information Processing > Membrane transport
